CoA synthesis in Bifidobacterium pseudocatenulatum ERR2221142
Subsystem of AGORA2 Bifidobacterium pseudocatenulatum ERR2221142, a genome-scale metabolic model of Bifidobacterium pseudocatenulatum ERR2221142, version 2.01. It holds 8 reactions and 8 genes.

1. acyl-carrier protein synthase (ACPS1), EC 2.7.8.7
   apoprotein + CoA -> acyl carrier protein + H+ + adenosine 3,5-bismonophosphate(4-)  (cytosol)
   Genes: ERR2221142.contigs.RAST.CDS.1412

2. 2 dehydropantoate 2 reductase (DPRr), EC 1.1.1.169
   2-Dehydropantoate + H+ + NADPH <-> NADP+ + (R)-Pantoate  (cytosol)
   Genes: (ERR2221142.contigs.RAST.CDS.1200 or ERR2221142.contigs.RAST.CDS.1198) or ERR2221142.contigs.RAST.CDS.1667

3. Pantothenate Kinase (PNTK), EC 2.7.1.33
   ATP + (R)-Pantothenate -> D-4-Phosphopantothenate + ADP + H+  (cytosol)
   Genes: ERR2221142.contigs.RAST.CDS.1642

4. Phosphopantothenate-Cysteine Ligase (PPNCL3), EC 6.3.2.-, 6.3.2.5
   D-4-Phosphopantothenate + ATP + L-cysteine -> N-((R)-4-Phosphopantothenoyl)-L-cysteine + AMP + H+ + Diphosphate  (cytosol)
   Genes: ERR2221142.contigs.RAST.CDS.1643

5. Phosphopantothenoylcysteine Decarboxylase (PPCDC), EC 4.1.1.36
   N-((R)-4-Phosphopantothenoyl)-L-cysteine + H+ -> CO2 + Pantetheine 4-phosphate  (cytosol)
   Genes: ERR2221142.contigs.RAST.CDS.1643 and ERR2221142.contigs.RAST.CDS.1643

6. Phosphopantetheine Adenylyltransferase (Ec 2.7.7.3) (PTPAT)
   ATP + H+ + Pantetheine 4-phosphate -> Dephospho-CoA + Diphosphate  (cytosol)
   Genes: ERR2221142.contigs.RAST.CDS.1374

7. Dephospho Coenzyme A Kinase (DPCOAK), EC 2.7.1.24
   ATP + Dephospho-CoA -> ADP + CoA + H+  (cytosol)
   Genes: ERR2221142.contigs.RAST.CDS.1869

8. (R)-4-Phosphopantothenate:L-Cysteine Ligase Ec:6.3.2.5 (r0671)
   D-4-Phosphopantothenate + CTP + L-cysteine -> N-((R)-4-Phosphopantothenoyl)-L-cysteine + CMP + H+ + Diphosphate  (cytosol)
   Genes: ERR2221142.contigs.RAST.CDS.1643